Phenylalanine biosynthesis I

Organism: Arachis hypogaea
Source: Plant Reactome R-AHY-1119389; GO: obsolete L-phenylalanine biosynthetic process from chorismate via phenylpyruvate (GO:0033585)

Inferred computationally, by protein orthology, from the curated rice pathway; names of forms and residue numbers follow that pathway's proteins.

Parent pathway: Amino acid biosynthesis

Steps in order:

(1) chorismate mutase
Inputs: CRSM [plastid stroma]
Outputs: prephenate [cytosol]
Catalysed by: chorismate mutase [cytosol], chorismate mutase activity (EC 5.4.99.5)
Where:
  CRSM = chorismic acid
  prephenate = prephenic acid
  chorismate mutase = any of Homologues of chorismate mutase (LOC_OS02G08410.1), Homologues of chorismate mutase (LOC_OS01G55870.1)
  Homologues of chorismate mutase (LOC_OS02G08410.1) = any of LOC112697561, LOC112755792
  Homologues of chorismate mutase (LOC_OS01G55870.1) = any of LOC112716454, LOC112744517, LOC112783825, LOC112797820
Followed by: step 2

(2) prephenate dehydratase
Inputs: prephenate
Outputs: phenylpyruvate + H2O + CO2
Takes place in: cytosol
Catalysed by: Homologues of P-protein (LOC_OS07G49390.1), prephenate dehydratase activity (EC 4.2.1.51)
Where:
  phenylpyruvate = keto-phenylpyruvic acid
  Homologues of P-protein (LOC_OS07G49390.1) = any of LOC112736559, LOC112786560
Followed by: step 3

(3) aromatic amino acid transferase
Inputs: phenylpyruvate + L-Glu
Outputs: L-Phe + 2OG
Takes place in: cytosol
Catalysed by: Homologues of aminotransferase / tyrosine transaminase, aromatic-amino-acid:2-oxoglutarate transaminase activity (EC 2.6.1.57)
Where:
  L-Glu = L-glutamate(1-)
  L-Phe = L-phenylalanine zwitterion
  2OG = 2-oxoglutarate(2-)
  Homologues of aminotransferase / tyrosine transaminase = any of arahy.Tifrunner.gnm2.ann2.Ah08g222000, LOC112737991, arahy.Tifrunner.gnm2.ann2.Ah08g306600, LOC112772365, LOC112790135, LOC112771508, LOC112737703, LOC112789831
Leads on, in another pathway, to: Phenylalanine ammonia-lyase (in Phenylpropanoid biosynthesis, initial reactions)

Participating genes (16): LOC112697561, LOC112716454, LOC112736559, LOC112737703, LOC112737991, LOC112744517, LOC112755792, LOC112771508, LOC112772365, LOC112783825, LOC112786560, LOC112789831, LOC112790135, LOC112797820, arahy.Tifrunner.gnm2.ann2.Ah08g222000, arahy.Tifrunner.gnm2.ann2.Ah08g306600